Inositol phosphate metabolism - Pleionea litopenaei
KEGG pathway plei00562
Organism: Pleionea litopenaei (Prokaryotes > Bacteria > other Gammaproteobacteria > Pleionea)
Derived from the reference map by orthology, which does not show that the pathway is active here.
Class: Metabolism > Carbohydrate metabolism

## Reactions
- 1D-myo-Inositol 3-phosphate => myo-Inositol. 1D-myo-Inositol 3-phosphate + H2O <=> myo-Inositol + Orthophosphate (R01187, EC 3.1.3.25). Catalysed by myo-inositol-1(or 4)-monophosphatase: Q9312_01460.
- Inositol 1-phosphate => myo-Inositol. Inositol 1-phosphate + H2O <=> myo-Inositol + Orthophosphate (R01185, EC 3.1.3.25). Catalysed by myo-inositol-1(or 4)-monophosphatase: Q9312_01460.
- Glycerone phosphate => D-Glyceraldehyde 3-phosphate. D-Glyceraldehyde 3-phosphate <=> Glycerone phosphate (R01015, EC 5.3.1.1). Catalysed by triosephosphate isomerase (TIM): tpiA (Q9312_14890).
- myo-Inositol 4-phosphate => myo-Inositol. myo-Inositol 4-phosphate + H2O <=> myo-Inositol + Orthophosphate (R01186, EC 3.1.3.25). Catalysed by myo-inositol-1(or 4)-monophosphatase: Q9312_01460.
- Phytic acid => D-myo-Inositol 1,2,4,5,6-pentakisphosphate. Phytic acid + H2O <=> D-myo-Inositol 1,2,4,5,6-pentakisphosphate + Orthophosphate (R03371, EC 3.1.3.8). Catalysed by 3-phytase: Q9312_05875.

## Compounds on the reference map, across all species
Acetyl-CoA; D-Glucose 6-phosphate; Glycerone phosphate; D-Glyceraldehyde 3-phosphate; myo-Inositol; D-Glucuronate; 3-Oxopropanoate; D-Tagaturonate; 1,2-Diacyl-sn-glycerol; 2,4,6/3,5-Pentahydroxycyclohexanone; Inositol 1-phosphate; 1-Phosphatidyl-D-myo-inositol; Phytic acid; 1D-myo-Inositol 1,4-bisphosphate; 1D-myo-Inositol 1,3,4-trisphosphate; D-myo-Inositol 1,4,5-trisphosphate; 1D-myo-Inositol 1,3,4,5-tetrakisphosphate; 1-Phosphatidyl-1D-myo-inositol 4-phosphate; 1D-myo-Inositol 1,3,4,5,6-pentakisphosphate; myo-Inositol 4-phosphate; D-Bornesitol; L-Bornesitol; 1D-myo-Inositol 3-phosphate; D-myo-Inositol 1,3-bisphosphate; D-myo-Inositol 3,4-bisphosphate; 3D-3,5/4-Trihydroxycyclohexane-1,2-dione; 1D-myo-Inositol 1,3,4,6-tetrakisphosphate; 1D-myo-Inositol 3,4,5,6-tetrakisphosphate; 1-Phosphatidyl-1D-myo-inositol 3-phosphate; D-myo-Inositol 1,2,4,5,6-pentakisphosphate; Inositol 1,2,3,5,6-pentakisphosphate; 1-Phosphatidyl-D-myo-inositol 4,5-bisphosphate; Phosphatidylinositol-3,4,5-trisphosphate; scyllo-Inositol; 2-Deoxy-5-keto-D-gluconic acid; 2-Deoxy-5-keto-D-gluconic acid 6-phosphate; 1-Diphosinositol pentakisphosphate; 5-PP-InsP5; 1-Phosphatidyl-1D-myo-inositol 3,4-bisphosphate; 1D-myo-Inositol 1,4,5,6-tetrakisphosphate; 1-Phosphatidyl-1D-myo-inositol 3,5-bisphosphate; 1-Phosphatidyl-1D-myo-inositol 5-phosphate; 5-Deoxy-D-glucuronate; CDP-1L-myo-inositol; Bis(1L-myo-inositol)-3,1'-phosphate 1-phosphate; 1D-chiro-Inositol; 1-Keto-D-chiro-inositol; 1D-myo-Inositol 1,5-bis(diphosphate) 2,3,4,6-tetrakisphosphate; 3-Dehydro-scyllo-inosose; 5-Dehydro-L-gluconate

## Related pathways
- Glycolysis / Gluconeogenesis; Citrate cycle (TCA cycle); Pentose and glucuronate interconversions; Glycerophospholipid metabolism
